# Carbon fixation pathways in prokaryotes - Rhodoblastus sp. SSC7
KEGG pathway rhj00720
Organism: Rhodoblastus sp. SSC7 (Prokaryotes > Bacteria > Alphaproteobacteria > Rhodoblastus)
Derived from the reference map by orthology, which does not show that the pathway is active here.
Only part of this genome's gene assignments is listed here.
Class: Metabolism > Energy metabolism

Phosphate acetyltransferase-acetate kinase pathway, acetyl-CoA => acetate (module M00579, complete in this genome)
1) Acetyl-CoA <=> Acetyl phosphate. Acetyl-CoA + Orthophosphate <=> CoA + Acetyl phosphate (R00230, EC 2.3.1.8). Catalysed by phosphate acetyltransferase: HZY79_01230, HZY79_06825.
2) Acetyl phosphate <=> Acetate. ATP + Acetate <=> ADP + Acetyl phosphate (R00315, EC 2.7.2.1). Catalysed by acetate kinase: HZY79_06820.

Reductive citrate cycle (Arnon-Buchanan cycle) (module M00173, partly present)
1) Acetyl-CoA => Pyruvate. 2 Reduced ferredoxin + Acetyl-CoA + CO2 + 2 H+ <=> 2 Oxidized ferredoxin + Pyruvate + CoA (R01196, EC 1.2.7.1, 1.2.7.11). Catalysed by pyruvate ferredoxin oxidoreductase alpha subunit: porA (HZY79_03645); pyruvate ferredoxin oxidoreductase beta subunit: HZY79_03650; pyruvate ferredoxin oxidoreductase gamma subunit: HZY79_03640; 2-oxoglutarate/2-oxoacid ferredoxin oxidoreductase subunit alpha: HZY79_05090; 2-oxoglutarate/2-oxoacid ferredoxin oxidoreductase subunit beta: HZY79_05095, HZY79_09480.
2) Pyruvate => Phosphoenolpyruvate. ATP + Pyruvate + Orthophosphate <=> AMP + Phosphoenolpyruvate + Diphosphate (R00206, EC 2.7.9.1). Catalysed by pyruvate, orthophosphate dikinase: HZY79_15790.
3) Phosphoenolpyruvate => Oxaloacetate. Reaction R00345.
4) Oxaloacetate => (S)-Malate. (S)-Malate + NAD+ <=> Oxaloacetate + NADH + H+ (R00342, EC 1.1.1.37). Catalysed by malate dehydrogenase: mdh (HZY79_06415).
5) (S)-Malate <=> Fumarate. (S)-Malate <=> Fumarate + H2O (R01082, EC 4.2.1.2). Catalysed by fumarate hydratase, class I: HZY79_02650; fumarate hydratase, class II: HZY79_08550.
6) Fumarate <=> Succinate. Quinone + Succinate <=> Hydroquinone + Fumarate (R02164, EC 1.3.5.1). Catalysed by succinate dehydrogenase flavoprotein subunit: HZY79_05530; succinate dehydrogenase iron-sulfur subunit: HZY79_06385; succinate dehydrogenase cytochrome b subunit: sdhC (HZY79_05520).
7) Succinate => Succinyl-CoA. ATP + Succinate + CoA <=> ADP + Orthophosphate + Succinyl-CoA (R00405, EC 6.2.1.5). Catalysed by succinyl-CoA synthetase alpha subunit: sucD (HZY79_06430); succinyl-CoA synthetase beta subunit: sucC (HZY79_06425).
8) Succinyl-CoA => 2-Oxoglutarate. 2 Reduced ferredoxin + Succinyl-CoA + CO2 + 2 H+ <=> 2 Oxidized ferredoxin + 2-Oxoglutarate + CoA (R01197, EC 1.2.7.11, 1.2.7.3). Catalysed by 2-oxoglutarate/2-oxoacid ferredoxin oxidoreductase subunit alpha: HZY79_05090; 2-oxoglutarate/2-oxoacid ferredoxin oxidoreductase subunit beta: HZY79_05095, HZY79_09480; 2-oxoglutarate ferredoxin oxidoreductase subunit gamma: HZY79_05100.
9) 2-Oxoglutarate => Isocitrate. Isocitrate + NADP+ <=> 2-Oxoglutarate + CO2 + NADPH + H+ (R00267, EC 1.1.1.42). Catalysed by isocitrate dehydrogenase: HZY79_11130.
10) Isocitrate => cis-Aconitate. Isocitrate <=> cis-Aconitate + H2O (R01900, EC 4.2.1.3). Catalysed by aconitate hydratase: acnA (HZY79_04625).
11) cis-Aconitate => Citrate. Citrate <=> cis-Aconitate + H2O (R01325, EC 4.2.1.3). Catalysed by aconitate hydratase: acnA.
12) Citrate => (3S)-Citryl-CoA. Reaction R01322.
13) (3S)-Citryl-CoA => Oxaloacetate + Acetyl-CoA. Reaction R00354.

Further reactions
Acetyl-CoA => Malonyl-CoA. ATP + Acetyl-CoA + HCO3- <=> ADP + Orthophosphate + Malonyl-CoA (R00742, EC 6.4.1.2). Catalysed by acetyl-CoA carboxylase, biotin carboxylase subunit: accC (HZY79_12645); acetyl-CoA carboxylase carboxyl transferase subunit alpha: HZY79_07290; acetyl-CoA carboxylase carboxyl transferase subunit beta: HZY79_02435; acetyl-CoA carboxylase biotin carboxyl carrier protein: accB (HZY79_12640).
(S)-Methylmalonyl-CoA => (R)-Methylmalonyl-CoA. (R)-Methylmalonyl-CoA <=> (S)-Methylmalonyl-CoA (R02765, EC 5.1.99.1). Catalysed by methylmalonyl-CoA/ethylmalonyl-CoA epimerase: mce (HZY79_11765).
(R)-Methylmalonyl-CoA <=> Succinyl-CoA (R00833, EC 5.4.99.2). Catalysed by methylmalonyl-CoA mutase: HZY79_13870, scpA (HZY79_13885).
L-Malyl-CoA <=> Acetyl-CoA + Glyoxylate (R00473, EC 4.1.3.24). Catalysed by malyl-CoA/(S)-citramalyl-CoA lyase: HZY79_12425.
Propanoyl-CoA => L-erythro-3-Methylmalyl-CoA. Propanoyl-CoA + Glyoxylate <=> L-erythro-3-Methylmalyl-CoA (R00934, EC 4.1.3.24). Catalysed by malyl-CoA/(S)-citramalyl-CoA lyase: HZY79_12425.
L-erythro-3-Methylmalyl-CoA => 2-Methylfumaryl-CoA. L-erythro-3-Methylmalyl-CoA <=> 2-Methylfumaryl-CoA + H2O (R05076, EC 4.2.1.148). Catalysed by 2-methylfumaryl-CoA hydratase: HZY79_05500.
(3S)-Citramalyl-CoA <=> Acetyl-CoA + Pyruvate (R00237, EC 4.1.3.25). Catalysed by malyl-CoA/(S)-citramalyl-CoA lyase: HZY79_12425.
Acetoacetyl-CoA => Acetyl-CoA. 2 Acetyl-CoA <=> CoA + Acetoacetyl-CoA (R00238, EC 2.3.1.9). Catalysed by acetyl-CoA C-acetyltransferase: HZY79_02790, HZY79_06115, HZY79_06250.
Formate + Tetrahydrofolate => 10-Formyltetrahydrofolate. Tetrahydrofolate + Formate + ATP <=> ADP + Orthophosphate + 10-Formyltetrahydrofolate (R00943, EC 6.3.4.3). Catalysed by formate--tetrahydrofolate ligase: HZY79_03235.
10-Formyltetrahydrofolate => 5,10-Methenyltetrahydrofolate. 5,10-Methenyltetrahydrofolate + H2O <=> 10-Formyltetrahydrofolate + H+ (R01655, EC 3.5.4.9). Catalysed by methylenetetrahydrofolate dehydrogenase (NADP+) / methenyltetrahydrofolate cyclohydrolase: folD (HZY79_11760).
5,10-Methenyltetrahydrofolate => 5,10-Methylenetetrahydrofolate. 5,10-Methylenetetrahydrofolate + NADP+ <=> 5,10-Methenyltetrahydrofolate + NADPH (R01220, EC 1.5.1.5). Catalysed by methylenetetrahydrofolate dehydrogenase (NADP+) / methenyltetrahydrofolate cyclohydrolase: folD.
Acetate => Acetyl-CoA. ATP + Acetate + CoA <=> AMP + Diphosphate + Acetyl-CoA (R00235, EC 6.2.1.1). Catalysed by acetyl-CoA synthetase: acs (HZY79_04445), HZY79_06225.

Modules complete in this genome
Phosphate acetyltransferase-acetate kinase pathway, acetyl-CoA => acetate (M00579)
